# Chromatin organisation > post-translational histone modification > histone acetylation > NuA4 histone acetyltransferase complex > Piccolo module > component EPL1

Organism: Petunia axillaris
Source: MapMan bin assignment (PLAZA 5.0)

Genes assigned to this bin (2):
- Peaxi162Scf00048g01418
- Peaxi162Scf00198g01528

Identifier: 12.3.1.1.1.1
Parent bin: Chromatin organisation > post-translational histone modification > histone acetylation > NuA4 histone acetyltransferase complex > Piccolo module
